Organism: Muntiacus muntjak. Proteins placed by automatic annotation (unreviewed entries).

Member: hexokinase (EC 2.7.1.1); glucokinase (EC 2.7.1.2). Genes: FD754_014307 (A0A5N3VJF7), FD754_014305 (A0A5N3VK14), FD754_003757 (A0A5N3WCY2), FD754_005594 (A0A5N3WKT7)
  D-glucose + ATP = D-glucose 6-phosphate + ADP + H(+) [RHEA:17825]
  a D-hexose + ATP = a D-hexose 6-phosphate + ADP + H(+) [RHEA:22740]
  D-fructose + ATP = D-fructose 6-phosphate + ADP + H(+) [RHEA:16125]
Member: hexokinase (EC 2.7.1.1); glucokinase (EC 2.7.1.2). Genes: FD754_020957 (A0A5N3V6S7)
  D-glucose + ATP = D-glucose 6-phosphate + ADP + H(+) [RHEA:17825]
  a D-hexose + ATP = a D-hexose 6-phosphate + ADP + H(+) [RHEA:22740]
  D-fructose + ATP = D-fructose 6-phosphate + ADP + H(+) [RHEA:16125]
  D-mannose + ATP = D-mannose 6-phosphate + ADP + H(+) [RHEA:11028]

Pathway: hexose metabolism (carbohydrate metabolism) in Muntiacus muntjak.
